Purine and Pyrimidine Biosynthesis in Lactobacillus senioris DSM 24302 JCM 17472
Subsystem of EMBL GEMs Lactobacillus senioris DSM 24302 JCM 17472, a genome-scale metabolic model of Lactobacillus senioris DSM 24302 JCM 17472. It holds 20 reactions and 13 genes.
The model file names no subsystems; reactions are grouped by the subsystem or pathway that their identifiers have in BiGG, VMH, KEGG or MetaCyc, so a group may be only a fragment of its pathway.

reaction | equation | compartment | EC | gene rule | PMID
Phosphoribosylaminoimidazole carboxylase (mutase rxn) | 5-amino-1-(5-phospho-D-ribosyl)imidazole-4-carboxylate ⇌ 5-phosphoribosyl-5-carboxyaminoimidazole | cytosol | 5.4.99.18 | - | -
Aminoimidazole riboside kinase | ATP + Aminoimidazole-riboside → ADP + 5-amino-1-(5-phospho-D-ribosyl)imidazole + H+ | cytosol | - | - | -
Phosphoribosylaminoimidazole carboxylase | 5-amino-1-(5-phospho-D-ribosyl)imidazole + ATP + Bicarbonate → 5-phosphoribosyl-5-carboxyaminoimidazole + ADP + H+ + Phosphate | cytosol | 6.3.4.18 | WP_056978877.1 | -
Aspartate carbamoyltransferase | L-Aspartate + Carbamoyl phosphate → N-Carbamoyl-L-aspartate + H+ + Phosphate | cytosol | 2.1.3.2 | - | -
Dihydroorotase | (S)-Dihydroorotate + H2O ⇌ N-Carbamoyl-L-aspartate + H+ | cytosol | 3.5.2.3 | - | -
CTP synthase (glutamine) | ATP + L-Glutamine + H2O + UTP → ADP + CTP + L-Glutamate + 2 H+ + Phosphate | cytosol | 6.3.4.2 | WP_056977137.1 | -
Dihydoorotic acid dehydrogenase  irreversible | (S)-Dihydroorotate + O2 → Hydrogen peroxide + Orotate | cytosol | 1.3.99.11 | WP_056977442.1 | -
Orotate phosphoribosyltransferase | Orotidine 5'-phosphate + Diphosphate ⇌ Orotate + 5-Phospho-alpha-D-ribose 1-diphosphate | cytosol | 2.4.2.10 | WP_056977440.1 | -
Orotidine-5'-phosphate decarboxylase | H+ + Orotidine 5'-phosphate → CO2 + UMP | cytosol | 4.1.1.23 | WP_056977438.1 | -
Phosphoribosylaminoimidazolesuccinocarboxamide synthase | 5-amino-1-(5-phospho-D-ribosyl)imidazole-4-carboxylate + L-Aspartate + ATP → (S)-2-[5-Amino-1-(5-phospho-D-ribosyl)imidazole-4-carboxamido]succinate + ADP + H+ + Phosphate | cytosol | 6.3.2.6 | - | -
Adenylosuccinate lyase | (S)-2-[5-Amino-1-(5-phospho-D-ribosyl)imidazole-4-carboxamido]succinate ⇌ 5-Amino-1-(5-Phospho-D-ribosyl)imidazole-4-carboxamide + Fumarate | cytosol | 4.3.2.2 | WP_056977188.1 | -
Phosphoribosylaminoimidazolecarboxamide formyltransferase | 10-Formyltetrahydrofolate + 5-Amino-1-(5-Phospho-D-ribosyl)imidazole-4-carboxamide ⇌ 5-Formamido-1-(5-phospho-D-ribosyl)imidazole-4-carboxamide + 5,6,7,8-Tetrahydrofolate | cytosol | 2.1.2.3 | - | -
IMP cyclohydrolase | H2O + IMP ⇌ 5-Formamido-1-(5-phospho-D-ribosyl)imidazole-4-carboxamide | cytosol | 3.5.4.10 | - | -
Adenylsuccinate lyase | N6-(1,2-Dicarboxyethyl)-AMP ⇌ AMP + Fumarate | cytosol | 4.3.2.2 | WP_056977188.1 | -
Fumarate dependent DHORD | (S)-Dihydroorotate + Fumarate → Orotate + Succinate | cytosol | 1.3.98.1 | WP_056977442.1 | -
Adenylosuccinate synthase | L-Aspartate + GTP + IMP → N6-(1,2-Dicarboxyethyl)-AMP + GDP + 2 H+ + Phosphate | cytosol | 6.3.4.4 | WP_056977186.1 | -
Guanylate kinase  GMPdATP | DATP + GMP ⇌ DADP + GDP | cytosol | 2.7.4.8 | WP_056978370.1 or WP_056978642.1 | -
GMP reductase | GMP + 2 H+ + NADPH → IMP + NADP+ + Ammonium | cytosol | 1.7.1.7 | WP_056977183.1 | -
IMP dehydrogenase | H2O + IMP + NAD+ → H+ + NADH + Xanthosine 5'-phosphate | cytosol | 1.1.1.205 | WP_056977317.1 or WP_056977800.1 | -
GMP synthase | ATP + L-Glutamine + H2O + Xanthosine 5'-phosphate → AMP + L-Glutamate + GMP + 2 H+ + Diphosphate | cytosol | 6.3.5.2 | WP_082620607.1 | -